MapMan bin: External stimuli response > light > red/far red light > substrate adaptor module of CUL4-DDB1 ubiquitin ligase complex > component COP1
Species: Oryza sativa Japonica Group
Database: MapMan bin assignment (MapMan store resource 541)
Identifier: 26.1.1.4.1
Parent bin: External stimuli response > light > red/far red light > substrate adaptor module of CUL4-DDB1 ubiquitin ligase complex

Genes assigned to this bin (1):
- LOC4330868 (E3 ubiquitin-protein ligase COP1)
